Protoporphyrin-IX biosynthesis in Burkholderia latens

Class: Porphyrin-containing compound metabolism. Proteins placed by automatic annotation (unreviewed entries).

Sub-pathway: 5-aminolevulinate from L-glutamyl-tRNA(Glu)
Step 1 of 2: glutamyl-tRNA reductase (EC 1.2.1.70). Genes: hemA (F7R21_15360, A0A6H9SYS9)
  (S)-4-amino-5-oxopentanoate + tRNA(Glu) + NADP(+) = L-glutamyl-tRNA(Glu) + NADPH + H(+) [RHEA:12344]
Step 2 of 2: glutamate-1-semialdehyde 2,1-aminomutase (EC 5.4.3.8). Genes: hemL (F7R21_05650, A0A6H9T4P9)
  (S)-4-amino-5-oxopentanoate = 5-aminolevulinate [RHEA:14265]

Sub-pathway: coproporphyrinogen-III from 5-aminolevulinate
Step 1 of 4: porphobilinogen synthase (EC 4.2.1.24). Genes: hemB (F7R21_16550, A0A6H9SNJ2)
  2 5-aminolevulinate = porphobilinogen + 2 H2O + H(+) [RHEA:24064]
Step 2 of 4: hydroxymethylbilane synthase (EC 2.5.1.61). Genes: hemC (F7R21_21320, A0A6H9SND9)
  4 porphobilinogen + H2O = hydroxymethylbilane + 4 NH4(+) [RHEA:13185]
Step 4 of 4: uroporphyrinogen decarboxylase (EC 4.1.1.37). Genes: hemE (F7R21_27970, A0A6H9SSA7)
  uroporphyrinogen III + 4 H(+) = coproporphyrinogen III + 4 CO2 [RHEA:19865]

Sub-pathway: protoporphyrinogen-IX from coproporphyrinogen-III (AdoMet route)
Step 1 of 1: coproporphyrinogen dehydrogenase (EC 1.3.98.3). Genes: hemN (F7R21_05445, A0A6H9T7T0)
  coproporphyrinogen III + 2 S-adenosyl-L-methionine = protoporphyrinogen IX + 2 5'-deoxyadenosine + 2 L-methionine + 2 CO2 [RHEA:15425]

Sub-pathway: protoporphyrinogen-IX from coproporphyrinogen-III (O2 route)
Step 1 of 1: coproporphyrinogen oxidase (EC 1.3.3.3). Genes: hemF (F7R21_13345, A0A6H9TBZ6)
  coproporphyrinogen III + O2 + 2 H(+) = protoporphyrinogen IX + 2 CO2 + 2 H2O [RHEA:18257]

Sub-pathway: protoporphyrin-IX from protoporphyrinogen-IX
Step 1 of 1. Genes: F7R21_28665 (A0A6H9SHT6)
  protoporphyrinogen IX + 3 A = protoporphyrin IX + 3 AH2 [RHEA:62000]
